8q11.23 (RB1CC1) copy number variation
Organism: Pan troglodytes. WikiPathways WP5412.
This pathway was inferred from Homo sapiens pathway WP5412.gpml (WP5412_r140838) with a 100.0% conversion rate.
Classified as: regulatory pathway; disease pathway; autophagy pathway; schizophrenia

RB1CC1, located on chromosome 8q11.23, is mainly involved in autophagy regulation. A loss of function or mutation in the gene can result in increased risk for schizophrenia (Degenhardt et al. 2013).

Interactions:
- TP53 -| RB1CC1 (PMID 21775823)
- RB1CC1 -| PTK2 (PMID 12221124)
- RB1CC1 -| PTK2B (PMID 10769033)
- RB1CC1 binds WDR45B (PMID 28561066)
- RB1CC1 stimulates MAP3K5 (PMID 17015619)
- RB1CC1 stimulates ATG16L1 (PMID 23392225)
- RB1CC1 binds ATG101:Autophagy initiation complex:ULK1:ATG13:RB1CC1 complex
- WDR45B stimulates ATG101:Autophagy initiation complex:ULK1:ATG13:RB1CC1 complex (PMID 28561066)
- MAP3K5 stimulates TNF (PMID 17015619)
- MAP3K5 stimulates TRAF2 (PMID 17015619)
- ATG16L1 stimulates ATG101:Autophagy initiation complex:ULK1:ATG13:RB1CC1 complex (PMID 24954904, 23262492)
- (GABARAPL2, GABARAP, GABARAPL1) stimulates ATG101:Autophagy initiation complex:ULK1:ATG13:RB1CC1 complex (PMID 23043107)
- RB1 drives transcription or translation of RB1 (stimulated by RB1CC1; PMID 14533007)

Genes and proteins (16): PTK2B, ATG101, TP53, TNF, TRAF2, GABARAPL2, RB1, RB1CC1, ULK1, MAP3K5, GABARAP, ATG16L1, ATG13, PTK2, WDR45B, GABARAPL1

Notes on components:
- Autophagy initiation complex: Complex portal
References:
- Morselli E et al. (2011) p53 inhibits autophagy by interacting with the human ortholog of yeast Atg17, RB1CC1/FIP200. Cell Cycle. PMID 21775823
- Alemu EA et al. (2012) ATG8 family proteins act as scaffolds for assembly of the ULK complex: sequence requirements for LC3-interacting region (LIR) motifs. J Biol Chem. PMID 23043107
- Gammoh N et al. (2013) Interaction between FIP200 and ATG16L1 distinguishes ULK1 complex-dependent and -independent autophagy. Nat Struct Mol Biol. PMID 23262492
- Ueda H et al. (2000) Suppression of Pyk2 kinase and cellular activities by FIP200. J Cell Biol. PMID 10769033
- Abbi S et al. (2002) Regulation of focal adhesion kinase by a novel protein inhibitor FIP200. Mol Biol Cell. PMID 12221124
- Gan B et al. (2006) Role of FIP200 in cardiac and liver development and its regulation of TNFalpha and TSC-mTOR signaling pathways. J Cell Biol. PMID 17015619
- Nishimura T et al. (2013) FIP200 regulates targeting of Atg16L1 to the isolation membrane. EMBO Rep. PMID 23392225
- Bakula D et al. (2017) WIPI3 and WIPI4 β-propellers are scaffolds for LKB1-AMPK-TSC signalling circuits in the control of autophagy. Nat Commun. PMID 28561066
- Degenhardt F et al. (2013) Duplications in RB1CC1 are associated with schizophrenia; identification in large European sample sets. Transl Psychiatry. PMID 26151896
- Dooley HC et al. (2014) WIPI2 links LC3 conjugation with PI3P, autophagosome formation, and pathogen clearance by recruiting Atg12-5-16L1. Mol Cell. PMID 24954904
- Kontani K et al. (2003) RB1CC1 suppresses cell cycle progression through RB1 expression in human neoplastic cells. Int J Mol Med. PMID 14533007